MapMan bin: Redox homeostasis > glutathione-based redox regulation > glutathione S-transferase activities > class zeta glutathione S-transferase
Species: Saccharum spontaneum
Database: MapMan bin assignment (PLAZA 5.0)
Identifier: 10.3.3.1
Parent bin: Redox homeostasis > glutathione-based redox regulation > glutathione S-transferase activities

Genes assigned to this bin (12):
Sspon.04G0025260-1B, Sspon.02G0050670-1C, Sspon.05G0016980-4D, Sspon.05G0016980-2B, Sspon.05G0016980-1A, Sspon.07G0034180-1C, Sspon.04G0025250-3D, Sspon.05G0016980-3C, Sspon.04G0025250-1P, Sspon.07G0029810-2C, Sspon.04G0025250-2C, Sspon.07G0029810-1B
